Organism: Mameliella alba KU6B, genome GCF_011405015.1 (Alphaproteobacteria); 7 of 16 orthologous groups of one pathway present.

- RpoA, DNA-directed RNA polymerase, alpha subunit/40 kD subunit (COG0202): KU6B_RS01915 (WP_043137336.1, 338 aa)
- RpoB, DNA-directed RNA polymerase, beta subunit/140 kD subunit (COG0085): KU6B_RS01685 (WP_172428829.1, 1379 aa)
- RpoC, DNA-directed RNA polymerase, beta' subunit/160 kD subunit (COG0086): KU6B_RS01690 (WP_043137431.1, 1416 aa)
- RpoD, DNA-directed RNA polymerase, sigma subunit (sigma70/sigma32) (COG0568): KU6B_RS05115 (WP_043144601.1, 661 aa), KU6B_RS18135 (WP_043138049.1, 298 aa), KU6B_RS24060 (WP_167646656.1, 292 aa)
- RpoE, DNA-directed RNA polymerase specialized sigma subunit, sigma24 family (COG1595): KU6B_RS01155 (WP_074623398.1, 186 aa), KU6B_RS04800 (WP_043144666.1, 181 aa), KU6B_RS04810 (WP_043144663.1, 270 aa), KU6B_RS12535 (WP_043138700.1, 182 aa), KU6B_RS17335 (WP_043137862.1, 183 aa), KU6B_RS19450 (WP_043136663.1, 195 aa), KU6B_RS25525 (WP_043140697.1, 176 aa)
- RpoN, DNA-directed RNA polymerase specialized sigma subunit, sigma54 homolog (COG1508): KU6B_RS07245 (WP_088671004.1, 418 aa)
- RpoZ, DNA-directed RNA polymerase, subunit K/omega (COG1758): KU6B_RS03985 (WP_043142299.1, 117 aa), KU6B_RS10375 (WP_172429695.1, 79 aa)
Not found in this genome: RpoE (COG3343), RpoEps (COG5503), RpoF (COG1460), FliA (COG1191), RPB5 (COG2012), RPB7 (COG1095), RPB9 (COG1594), RPB11 (COG1761), RPC10 (COG1996)

Pathway or system: RNA polymerase.
